A KEGG organism pathway
Organism: Aythya fuligula (tufted duck) (Eukaryotes > Animals > Birds > Anseriformes)
Genes are placed on KEGG's reference pathway by orthology. The organism may not use every step.

Reactions
* 1-Methylxanthine => 1-Methyluric acid. 1-Methylxanthine + H2O + Oxygen <=> 1-Methyluric acid + Hydrogen peroxide (R07942, EC 1.17.3.2). Catalysed by xanthine dehydrogenase/oxidase: XDH (116487376).
* 1,3,7-Trimethyluric acid => 3,6,8-Trimethylallantoin. 1,3,7-Trimethyluric acid + Oxygen + 2 H2O <=> 3,6,8-Trimethylallantoin + CO2 + Hydrogen peroxide (R07981, EC 1.7.3.3). Catalysed by urate oxidase: 116491890.
* 1,7-Dimethylxanthine <=> 5-Acetylamino-6-formylamino-3-methyluracil (R07940, EC 2.3.1.5). Catalysed by arylamine N-acetyltransferase: 116494024, 116494025, 116494216.
* 1,7-Dimethylxanthine => 1,7-Dimethyluric acid. 1,7-Dimethylxanthine + Oxygen + H2O <=> 1,7-Dimethyluric acid + Hydrogen peroxide (R07977, EC 1.17.3.2). Catalysed by xanthine dehydrogenase/oxidase: XDH.
* Theobromine => 3,7-Dimethyluric acid. Theobromine + H2O + Oxygen <=> 3,7-Dimethyluric acid + Hydrogen peroxide (R07978, EC 1.17.3.2). Catalysed by xanthine dehydrogenase/oxidase: XDH.
* 7-Methylxanthine => 7-Methyluric acid. 7-Methylxanthine + Oxygen + H2O <=> 7-Methyluric acid + Hydrogen peroxide (R07979, EC 1.17.3.2). Catalysed by xanthine dehydrogenase/oxidase: XDH.

The pathway described above: Caffeine metabolism - Aythya fuligula (tufted duck)
KEGG pathway aful00232
Class: Metabolism > Biosynthesis of other secondary metabolites
